Multi-process regulation > SnRK1-kinase regulatory system > SnRK1 protein kinase complex > regulatory subunit betagamma
Oryza sativa ssp. japonica, MapMan bin assignment (PLAZA 5.0)

Identifier: 27.3.1.4
Parent bin: Multi-process regulation > SnRK1-kinase regulatory system > SnRK1 protein kinase complex

Genes assigned to this bin (1):
- LOC4334839 (sucrose nonfermenting 4-like protein)
